# RNA biosynthesis > organelle machinery > RNA polymerase activities > plastid-encoded RNA polymerase (PEP) complex > essential co-factor components

Organism: Chara braunii
Source: MapMan bin assignment (PLAZA 5.0)

RNA biosynthesis > organelle machinery > RNA polymerase activities > plastid-encoded RNA polymerase (PEP) complex > essential co-factor components > component PAP1/TAC3 (1):
CBR_g7996

RNA biosynthesis > organelle machinery > RNA polymerase activities > plastid-encoded RNA polymerase (PEP) complex > essential co-factor components > component PAP10/TrxZ (1):
CBR_g51450

RNA biosynthesis > organelle machinery > RNA polymerase activities > plastid-encoded RNA polymerase (PEP) complex > essential co-factor components > component PAP11/MURE (1):
CBR_g32224

RNA biosynthesis > organelle machinery > RNA polymerase activities > plastid-encoded RNA polymerase (PEP) complex > essential co-factor components > component PAP2/TAC2 (1):
CBR_g63077

RNA biosynthesis > organelle machinery > RNA polymerase activities > plastid-encoded RNA polymerase (PEP) complex > essential co-factor components > component PAP3/TAC10 (1):
CBR_g31403

RNA biosynthesis > organelle machinery > RNA polymerase activities > plastid-encoded RNA polymerase (PEP) complex > essential co-factor components > component PAP5/TAC12 (1):
CBR_g48045

RNA biosynthesis > organelle machinery > RNA polymerase activities > plastid-encoded RNA polymerase (PEP) complex > essential co-factor components > component PAP7/TAC14 (1):
CBR_g61479

RNA biosynthesis > organelle machinery > RNA polymerase activities > plastid-encoded RNA polymerase (PEP) complex > essential co-factor components > component PAP8/TAC6 (1):
CBR_g40143

Identifier: 15.6.1.2.2
Parent bin: RNA biosynthesis > organelle machinery > RNA polymerase activities > plastid-encoded RNA polymerase (PEP) complex
Child terms with annotated genes: RNA biosynthesis > organelle machinery > RNA polymerase activities > plastid-encoded RNA polymerase (PEP) complex > essential co-factor components > component PAP1/TAC3 (1); RNA biosynthesis > organelle machinery > RNA polymerase activities > plastid-encoded RNA polymerase (PEP) complex > essential co-factor components > component PAP10/TrxZ (1); RNA biosynthesis > organelle machinery > RNA polymerase activities > plastid-encoded RNA polymerase (PEP) complex > essential co-factor components > component PAP11/MURE (1); RNA biosynthesis > organelle machinery > RNA polymerase activities > plastid-encoded RNA polymerase (PEP) complex > essential co-factor components > component PAP2/TAC2 (1); RNA biosynthesis > organelle machinery > RNA polymerase activities > plastid-encoded RNA polymerase (PEP) complex > essential co-factor components > component PAP3/TAC10 (1); RNA biosynthesis > organelle machinery > RNA polymerase activities > plastid-encoded RNA polymerase (PEP) complex > essential co-factor components > component PAP5/TAC12 (1); RNA biosynthesis > organelle machinery > RNA polymerase activities > plastid-encoded RNA polymerase (PEP) complex > essential co-factor components > component PAP7/TAC14 (1); RNA biosynthesis > organelle machinery > RNA polymerase activities > plastid-encoded RNA polymerase (PEP) complex > essential co-factor components > component PAP8/TAC6 (1)
